IMP biosynthesis via de novo pathway in Sphaceloma murrayae

Class: Purine metabolism. Proteins placed by automatic annotation (unreviewed entries).

Sub-pathway: 5-amino-1-(5-phospho-D-ribosyl)imidazole from N(2)-formyl-N(1)-(5-phospho-D-ribosyl)glycinamide
Step 1 of 2: phosphoribosylformylglycinamidine synthase (EC 6.3.5.3). Genes: CAC42_3549 (A0A2K1R1Q0)
  N(2)-formyl-N(1)-(5-phospho-beta-D-ribosyl)glycinamide + L-glutamine + ATP + H2O = 2-formamido-N(1)-(5-O-phospho-beta-D-ribosyl)acetamidine + L-glutamate + ADP + phosphate + H(+) [RHEA:17129]
Step 2 of 2: phosphoribosylformylglycinamidine cyclo-ligase (EC 6.3.3.1). Genes: CAC42_839 (A0A2K1QL24)
  2-formamido-N(1)-(5-O-phospho-beta-D-ribosyl)acetamidine + ATP = 5-amino-1-(5-phospho-beta-D-ribosyl)imidazole + ADP + phosphate + H(+) [RHEA:23032]

Sub-pathway: 5-amino-1-(5-phospho-D-ribosyl)imidazole-4-carboxylate from 5-amino-1-(5-phospho-D-ribosyl)imidazole (carboxylase route)
Step 1 of 1: phosphoribosylaminoimidazole carboxylase (EC 4.1.1.21). Genes: CAC42_1523 (A0A2K1R324)
  5-amino-1-(5-phospho-D-ribosyl)imidazole-4-carboxylate + H(+) = 5-amino-1-(5-phospho-beta-D-ribosyl)imidazole + CO2 [RHEA:10792]

Sub-pathway: 5-amino-1-(5-phospho-D-ribosyl)imidazole-4-carboxamide from 5-amino-1-(5-phospho-D-ribosyl)imidazole-4-carboxylate
Step 2 of 2: adenylosuccinate lyase (EC 4.3.2.2). Genes: CAC42_3722 (A0A2K1QGY9)
  (2S)-2-[5-amino-1-(5-phospho-beta-D-ribosyl)imidazole-4-carboxamido]succinate = 5-amino-1-(5-phospho-beta-D-ribosyl)imidazole-4-carboxamide + fumarate [RHEA:23920]
  N(6)-(1,2-dicarboxyethyl)-AMP = fumarate + AMP [RHEA:16853]

Sub-pathway: IMP from 5-formamido-1-(5-phospho-D-ribosyl)imidazole-4-carboxamide
Step 1 of 1: IMP cyclohydrolase (EC 3.5.4.10); phosphoribosylaminoimidazolecarboxamide formyltransferase (EC 2.1.2.3). Genes: CAC42_3150 (A0A2K1QRR6)
  IMP + H2O = 5-formamido-1-(5-phospho-D-ribosyl)imidazole-4-carboxamide [RHEA:18445]
  (6R)-10-formyltetrahydrofolate + 5-amino-1-(5-phospho-beta-D-ribosyl)imidazole-4-carboxamide = 5-formamido-1-(5-phospho-D-ribosyl)imidazole-4-carboxamide + (6S)-5,6,7,8-tetrahydrofolate [RHEA:22192]

Sub-pathway: N(1)-(5-phospho-D-ribosyl)glycinamide from 5-phospho-alpha-D-ribose 1-diphosphate
Step 1 of 2: amidophosphoribosyltransferase (EC 2.4.2.14). Genes: CAC42_6647 (A0A2K1QG22)
  5-phospho-beta-D-ribosylamine + L-glutamate + diphosphate = 5-phospho-alpha-D-ribose 1-diphosphate + L-glutamine + H2O [RHEA:14905]

Not placed at a step:
Member: homoserine kinase (EC 2.7.1.39). Genes: CAC42_867 (A0A2K1QKB7)
  L-homoserine + ATP = O-phospho-L-homoserine + ADP + H(+) [RHEA:13985]
Other members. Genes: CAC42_7543 (A0A2K1QXG2)
